Lysine degradation - Corynebacterium poyangense
KEGG pathway cpoy00310
Organism: Corynebacterium poyangense (Prokaryotes > Bacteria > Actinomycetota > Corynebacterium)
Derived from the reference map by orthology, which does not show that the pathway is active here.
Class: Metabolism > Amino acid metabolism

Reactions
- 5-Aminopentanoate <=> 5-Oxopentanoate. 5-Aminopentanoate + 2-Oxoglutarate <=> 5-Oxopentanoate + L-Glutamate (R02274, EC 2.6.1.48). Catalysed by 4-aminobutyrate aminotransferase / (S)-3-amino-2-methylpropionate transaminase / 5-aminovalerate transaminase: gabT (GP475_00460), gabT (GP475_00555), gabT (GP475_03275).
- 5-Oxopentanoate <=> Glutarate. 5-Oxopentanoate + NAD+ + H2O <=> Glutarate + NADH + H+ (R02401, EC 1.2.1.20). Catalysed by succinate-semialdehyde dehydrogenase / glutarate-semialdehyde dehydrogenase: GP475_10770, GP475_00455, GP475_00655, GP475_03745.
- Glutaryl-CoA => Crotonoyl-CoA. Glutaryl-CoA + Electron-transferring flavoprotein <=> Crotonoyl-CoA + Reduced electron-transferring flavoprotein + CO2 (R02488, EC 1.3.8.6). Catalysed by glutaryl-CoA dehydrogenase: GP475_09350, GP475_00275, GP475_00590.
- Crotonoyl-CoA => (S)-3-Hydroxybutanoyl-CoA. (S)-3-Hydroxybutanoyl-CoA <=> Crotonoyl-CoA + H2O (R03026, EC 4.2.1.17). Catalysed by enoyl-CoA hydratase: GP475_00610.
- Acetoacetyl-CoA => Acetyl-CoA. 2 Acetyl-CoA <=> CoA + Acetoacetyl-CoA (R00238, EC 2.3.1.9). Catalysed by acetyl-CoA C-acetyltransferase: GP475_09250, GP475_00620.
- L-2-Aminoadipate 6-semialdehyde <=> L-2-Aminoadipate (R13037). Catalysed by L-aminoadipate-semialdehyde dehydrogenase: GP475_09520.
- Enzyme N6-(dihydrolipoyl)lysine => Enzyme N6-(lipoyl)lysine. Enzyme N6-(dihydrolipoyl)lysine + NAD+ <=> Enzyme N6-(lipoyl)lysine + NADH + H+ (R07618, EC 1.8.1.4). Catalysed by dihydrolipoyl dehydrogenase: lpdA (GP475_01760).
